Organism: Homo sapiens

Predicted complexes listed under this subunit:
- SLC22A23, [this subunit] [hu.MAP3]
- SLC22A23, TMEM266, [this subunit] [hu.MAP3]

Subunit: HM13